Organism: Gelidibacter maritimus. Proteins placed by automatic annotation (unreviewed entries).

Member: apolipoprotein N-acyltransferase (EC 2.3.1.269). Genes: lnt (H3Z82_08545, A0A7W2M4V2)
  N-terminal S-1,2-diacyl-sn-glyceryl-L-cysteinyl-[lipoprotein] + a glycerophospholipid = N-acyl-S-1,2-diacyl-sn-glyceryl-L-cysteinyl-[lipoprotein] + a 2-acyl-sn-glycero-3-phospholipid + H(+) [RHEA:48228]

Pathway: lipoprotein biosynthesis (N-acyl transfer) (protein modification) in Gelidibacter maritimus.
